L-proline biosynthesis in Rubinisphaera brasiliensis DSM 5305

Class: Amino-acid biosynthesis. Proteins placed by automatic annotation (unreviewed entries).

Sub-pathway: L-glutamate 5-semialdehyde from L-glutamate
Step 1 of 2: glutamate 5-kinase (EC 2.7.2.11). Genes: proB (Plabr_4383, F0SKH5)
  L-glutamate + ATP = L-glutamyl 5-phosphate + ADP [RHEA:14877]
Step 2 of 2: glutamate-5-semialdehyde dehydrogenase (EC 1.2.1.41). Genes: proA (Plabr_2521, F0SPX2)
  L-glutamate 5-semialdehyde + phosphate + NADP(+) = L-glutamyl 5-phosphate + NADPH + H(+) [RHEA:19541]

Sub-pathway: L-proline from L-glutamate 5-semialdehyde
Step 1 of 1: pyrroline-5-carboxylate reductase (EC 1.5.1.2). Genes: proC (Plabr_0014, F0SLG3)
  L-proline + NAD(+) = (S)-1-pyrroline-5-carboxylate + NADH + 2 H(+) [RHEA:14105]
  L-proline + NADP(+) = (S)-1-pyrroline-5-carboxylate + NADPH + 2 H(+) [RHEA:14109]
